MapMan bin: External stimuli response > light > UV-A/blue light > cryptochrome-mediated photoperception > bHLH-XII-class regulatory cryptochrome-binding protein
Species: Chenopodium quinoa
Database: MapMan bin assignment (MapMan store resource 546)
Identifier: 26.1.2.1.3
Parent bin: External stimuli response > light > UV-A/blue light > cryptochrome-mediated photoperception

Genes assigned to this bin (20):
aur62018515-ra, aur62034991-ra, aur62037403-ra, aur62029874-ra, aur62011307-ra, aur62044545-ra, aur62028856-ra, aur62003039-ra, aur62034777-ra, aur62026301-ra, aur62009509-ra, aur62025839-ra, aur62008318-ra, aur62007846-ra, aur62021777-ra, aur62001169-ra, aur62005699-ra, aur62016750-ra, aur62020904-ra, aur62037320-ra
